A KEGG organism pathway
Organism: Nymphalis io (European peacock) (Eukaryotes > Animals > Insects > Lepidoptera)
Projected from a reference pathway through KEGG orthologs, so not all of it need apply to this organism.
Only part of this genome's gene assignments is listed here.

[Reaction sequence 1]
1) Tetrahydrofolate <=> 5,10-Methylenetetrahydrofolate. 5,10-Methylenetetrahydrofolate + Glycine + H2O <=> Tetrahydrofolate + L-Serine (R00945, EC 2.1.2.1). Catalysed by glycine hydroxymethyltransferase: Shmt (126770550).
2) 5,10-Methylenetetrahydrofolate <=> 5,10-Methenyltetrahydrofolate. 5,10-Methylenetetrahydrofolate + NADP+ <=> 5,10-Methenyltetrahydrofolate + NADPH (R01220, EC 1.5.1.5). Catalysed by methylenetetrahydrofolate dehydrogenase (NADP+) / methenyltetrahydrofolate cyclohydrolase / formyltetrahydrofolate synthetase: pug (126775793). Alternatively: 5,10-Methylenetetrahydrofolate + NAD+ <=> 5,10-Methenyltetrahydrofolate + NADH (R01218, EC 1.5.1.15). Catalysed by methylenetetrahydrofolate dehydrogenase(NAD+) / 5,10-methenyltetrahydrofolate cyclohydrolase: Nmdmc (126773398).
3) 5,10-Methenyltetrahydrofolate <=> 10-Formyltetrahydrofolate. 5,10-Methenyltetrahydrofolate + H2O <=> 10-Formyltetrahydrofolate + H+ (R01655, EC 3.5.4.9). Catalysed by methylenetetrahydrofolate dehydrogenase (NADP+) / methenyltetrahydrofolate cyclohydrolase / formyltetrahydrofolate synthetase: pug; methylenetetrahydrofolate dehydrogenase(NAD+) / 5,10-methenyltetrahydrofolate cyclohydrolase: Nmdmc.
4) 10-Formyltetrahydrofolate <=> Tetrahydrofolate. Tetrahydrofolate + Formate + ATP <=> ADP + Orthophosphate + 10-Formyltetrahydrofolate (R00943, EC 6.3.4.3). Catalysed by methylenetetrahydrofolate dehydrogenase (NADP+) / methenyltetrahydrofolate cyclohydrolase / formyltetrahydrofolate synthetase: pug.

[Reaction sequence 2]
1) L-Methionine => S-Adenosyl-L-methionine. Orthophosphate + Diphosphate + S-Adenosyl-L-methionine <=> ATP + L-Methionine + H2O (R00177, EC 2.5.1.6). Catalysed by S-adenosylmethionine synthetase: Sam-S (126768974).
2) S-Adenosyl-L-methionine => S-Adenosyl-L-homocysteine. S-Adenosyl-L-methionine + DNA cytosine <=> S-Adenosyl-L-homocysteine + 5-Methylcytosine in DNA (R04858, EC 2.1.1.37). Catalysed by DNA (cytosine-5)-methyltransferase 1: Dnmt1 (126773683).
3) S-Adenosyl-L-homocysteine => L-Homocysteine. S-Adenosyl-L-homocysteine + H2O <=> Adenosine + L-Homocysteine (R00192, EC 3.13.2.1). Catalysed by adenosylhomocysteinase: AhcyL1 (126779283), Ahcy (126780913).
4) L-Serine + L-Homocysteine => L-Cystathionine. L-Serine + L-Homocysteine <=> L-Cystathionine + H2O (R01290, EC 4.2.1.22). Catalysed by cystathionine beta-synthase: 126776165.

[Further reactions]
Sarcosine => Glycine. Sarcosine + Tetrahydrofolate + Electron-transferring flavoprotein <=> Glycine + 5,10-Methylenetetrahydrofolate + Reduced electron-transferring flavoprotein (R00611, EC 1.5.8.3). Catalysed by sarcosine dehydrogenase: Sardh (126779451).
L-Cystathionine => L-Cysteine. L-Cystathionine + H2O <=> L-Cysteine + Ammonia + 2-Oxobutanoate (R01001, EC 4.4.1.1). Catalysed by cystathionine gamma-lyase: Cth (126781868).
Betaine aldehyde => Betaine. Betaine aldehyde + NAD+ + H2O <=> Betaine + NADH + 2 H+ (R02565, EC 1.2.1.8). Catalysed by aldehyde dehydrogenase family 7 member A1: Aldh7A1 (126770268).
Betaine aldehyde => Betaine. Betaine aldehyde + NADP+ + H2O <=> Betaine + NADPH + 2 H+ (R02566, EC 1.2.1.8). Catalysed by aldehyde dehydrogenase family 7 member A1: Aldh7A1.
Tetrahydrofolate <=> 5,10-Methylenetetrahydrofolate. [Protein]-S8-aminomethyldihydrolipoyllysine + Tetrahydrofolate <=> Dihydrolipoylprotein + 5,10-Methylenetetrahydrofolate + Ammonia (R04125, EC 2.1.2.10). Catalysed by glycine cleavage system T protein (aminomethyltransferase): 126776253.
5,10-Methylenetetrahydrofolate <=> Dihydrofolate. dUMP + 5,10-Methylenetetrahydrofolate <=> Dihydrofolate + dTMP (R02101, EC 2.1.1.45). Catalysed by thymidylate synthase: Tyms (126781722).
Dihydrofolate <=> Tetrahydrofolate. Tetrahydrofolate + NAD+ <=> Dihydrofolate + NADH + H+ (R00936, EC 1.5.1.3). Catalysed by dihydrofolate reductase: Dhfr (126779222).
Dihydrofolate <=> Tetrahydrofolate. Tetrahydrofolate + NADP+ <=> Dihydrofolate + NADPH + H+ (R00939, EC 1.5.1.3). Catalysed by dihydrofolate reductase: Dhfr.
5,10-Methenyltetrahydrofolate => Folinic acid. Folinic acid <=> 5,10-Methenyltetrahydrofolate + H2O (R02300, EC 2.1.2.10). Catalysed by glycine cleavage system T protein (aminomethyltransferase): 126776253.
5,10-Methenyltetrahydrofolate => Tetrahydrofolate. 5'-Phosphoribosylglycinamide + 5,10-Methenyltetrahydrofolate + H2O <=> 5'-Phosphoribosyl-N-formylglycinamide + Tetrahydrofolate (R04326, EC 2.1.2.2). Catalysed by phosphoribosylamine--glycine ligase / phosphoribosylglycinamide formyltransferase / phosphoribosylformylglycinamidine cyclo-ligase: Gart (126773767).
10-Formyltetrahydrofolate => Tetrahydrofolate. 10-Formyltetrahydrofolate + NADP+ + H2O <=> Tetrahydrofolate + CO2 + NADPH + H+ (R00941, EC 1.5.1.6). Catalysed by formyltetrahydrofolate dehydrogenase: 126775273.
10-Formyltetrahydrofolate <=> Tetrahydrofolate. 10-Formyltetrahydrofolate + 5'-Phosphoribosylglycinamide <=> Tetrahydrofolate + 5'-Phosphoribosyl-N-formylglycinamide (R04325, EC 2.1.2.2). Catalysed by phosphoribosylamine--glycine ligase / phosphoribosylglycinamide formyltransferase / phosphoribosylformylglycinamidine cyclo-ligase: Gart.
10-Formyltetrahydrofolate <=> Tetrahydrofolate. 10-Formyltetrahydrofolate + 1-(5'-Phosphoribosyl)-5-amino-4-imidazolecarboxamide <=> Tetrahydrofolate + 1-(5'-Phosphoribosyl)-5-formamido-4-imidazolecarboxamide (R04560, EC 2.1.2.3). Catalysed by phosphoribosylaminoimidazolecarboxamide formyltransferase / IMP cyclohydrolase: 126769271.
Glycine + S-Adenosyl-L-methionine => Sarcosine + S-Adenosyl-L-homocysteine. S-Adenosyl-L-methionine + Glycine <=> S-Adenosyl-L-homocysteine + Sarcosine (R00367, EC 2.1.1.20). Catalysed by glycine N-methyltransferase: 126768155.
L-Homocysteine => L-Methionine. S-Methyl-L-methionine + L-Homocysteine <=> 2 L-Methionine (R11063, EC 2.1.1.10). Catalysed by homocysteine S-methyltransferase: 126780975.
Folate => Tetrahydrofolate. Tetrahydrofolate + 2 NAD+ <=> Folate + 2 NADH + 2 H+ (R00937, EC 1.5.1.3). Catalysed by dihydrofolate reductase: Dhfr.
Folate => Tetrahydrofolate. Tetrahydrofolate + 2 NADP+ <=> Folate + 2 NADPH + 2 H+ (R00940, EC 1.5.1.3). Catalysed by dihydrofolate reductase: Dhfr.
Folate <=> Dihydrofolate. Dihydrofolate + NAD+ <=> Folate + NADH + H+ (R02235, EC 1.5.1.3). Catalysed by dihydrofolate reductase: Dhfr.
Folate <=> Dihydrofolate. Dihydrofolate + NADP+ <=> Folate + NADPH + H+ (R02236, EC 1.5.1.3). Catalysed by dihydrofolate reductase: Dhfr.

[Other genes on the map]
126768772: glycine dehydrogenase (decarboxylating), mitochondrial [K00281; EC 1.4.4.2]
DLDH (126768820): dihydrolipoyl dehydrogenase [K00382; EC 1.8.1.4]

This pathway is One carbon pool by folate - Nymphalis io (European peacock).
KEGG pathway niq00670
Class: Metabolism > Metabolism of cofactors and vitamins

[Modules complete in this genome]
Methionine degradation (M00035)
C1-unit interconversion, eukaryotes (M00141)
Cysteine biosynthesis, homocysteine + serine => cysteine (M00338)
Glycine cleavage system (M00621)
